Pathway: Platinum drug resistance - Pteropus vampyrus (large flying fox)
KEGG pathway pvp01524
Organism: Pteropus vampyrus (large flying fox) (Eukaryotes > Animals > Mammals > Chiroptera)
The steps and any description are KEGG's general ones. This genome's genes are matched to them by orthology.
Class: Human Diseases > Drug resistance: antineoplastic

[Interactions and regulation (reference wiring, genes placed by orthology)]
* FASLG activates FAS.
* FAS activates FADD.
* FADD activates CASP8.
* CASP8 activates CASP3 and BID.
* CASP8 activates ATM and TP53 by phosphorylation.
* TP53 induces expression of FAS, BAX, 105301000 [BAK]/111728746 [BAK], PMAIP1 and BBC3 (this link is lost in the disease state).
* ATM activates TP53 by phosphorylation.
* MDM2 inhibits TP53.
* ERBB2 activates PIK3CD group (PIK3CD, PIK3CA, PIK3CB, PIK3R2, PIK3R1, 105297140 [PIK3R1_2_3]).
* ERBB2 indirectly activates MAPK1/MAPK3.
* PIK3CD group activates PDPK1.
* PDPK1 activates AKT3/AKT1/105300159 [AKT].
* AKT3/AKT1/105300159 [AKT] activates CDKN1A by phosphorylation.
* AKT3/AKT1/105300159 [AKT] inhibits BAD and CASP9 by phosphorylation.
* AKT3/AKT1/105300159 [AKT] indirectly activates BIRC3 group (BIRC3, BIRC2, XIAP, BIRC5).
* BIRC3 group inhibits CASP3 and CASP9.
* CASP9 activates CASP3.
* CDKN1A inhibits CASP3 and MAP3K5.
* BAD inhibits BCL2L1 and BCL2.
* BCL2 inhibits BAX and 105301000 [BAK]/111728746 [BAK].
* BCL2L1 inhibits BAX and 105301000 [BAK]/111728746 [BAK].
* MAPK1/MAPK3 inhibits BAD by phosphorylation.
* 105293163 [CYC] binds APAF1.
* The complex of APAF1 + 105293163 [CYC] activates CASP9.
* PMAIP1 inhibits BCL2L1 and BCL2.
* BBC3 inhibits BCL2L1 and BCL2.

[Genes]
* 105289342: glutathione S-transferase theta-2-like [K00799; EC 2.5.1.18]
* 105289343: glutathione S-transferase theta-4 [K00799; EC 2.5.1.18]
* 105289344: glutathione S-transferase theta-1-like [K00799; EC 2.5.1.18]
* 105289345: glutathione S-transferase theta-3-like isoform X1 [K00799; EC 2.5.1.18]
* GSTO1 (105294526): glutathione S-transferase omega-1 [K00799; EC 2.5.1.18]
* 105297172: glutathione S-transferase Mu 5 [K00799; EC 2.5.1.18]
* GSTM4 (105297181): glutathione S-transferase Mu 4 isoform X1 [K00799; EC 2.5.1.18]
* MGST1 (105300631): microsomal glutathione S-transferase 1 [K00799; EC 2.5.1.18]
* MGST3 (105301506): microsomal glutathione S-transferase 3 [K00799; EC 2.5.1.18]
* MGST2 (105301565): microsomal glutathione S-transferase 2 [K00799; EC 2.5.1.18]
* 105304799: glutathione S-transferase A5-like isoform X1 [K00799; EC 2.5.1.18]
* 105304800: glutathione S-transferase A4 isoform X1 [K00799; EC 2.5.1.18]
* 105304810: glutathione S-transferase A4-like [K00799; EC 2.5.1.18]
* PIK3CD (105307215): phosphatidylinositol 4,5-bisphosphate 3-kinase catalytic subunit delta isoform isoform X1 [K00922; EC 2.7.1.153]
* PIK3CA (105307575): phosphatidylinositol 4,5-bisphosphate 3-kinase catalytic subunit alpha isoform [K00922; EC 2.7.1.153]
* PIK3CB (105308956): phosphatidylinositol 4,5-bisphosphate 3-kinase catalytic subunit beta isoform isoform X2 [K00922; EC 2.7.1.153]
* APAF1 (105288270): apoptotic protease-activating factor 1 [K02084]
* BAD (105297848): bcl2-associated agonist of cell death [K02158]
* BAX (105301762): apoptosis regulator BAX isoform X1 [K02159]
* BCL2 (105292717): apoptosis regulator Bcl-2 isoform X2 [K02161]
* CASP3 (105294710): caspase-3 [K02187; EC 3.4.22.56]
* REV3L (105295225): DNA polymerase zeta catalytic subunit isoform X1 [K02350; EC 2.7.7.7]
* FADD (105307475): FAS-associated death domain protein [K02373]
* PIK3R2 (105296605): phosphatidylinositol 3-kinase regulatory subunit beta [K02649]
* 105297140: phosphatidylinositol 3-kinase regulatory subunit gamma isoform X1 [K02649]
* PIK3R1 (105299371): phosphatidylinositol 3-kinase regulatory subunit alpha isoform X3 [K02649]
* TOP2B (105290755): DNA topoisomerase 2-beta [K03164; EC 5.6.2.2]
* TOP2A (105307548): DNA topoisomerase 2-alpha [K03164; EC 5.6.2.2]
* POLH (105288480): DNA polymerase eta isoform X1 [K03509; EC 2.7.7.7]
* MAPK1 (105289326): mitogen-activated protein kinase 1 isoform X2 [K04371; EC 2.7.11.24]
* MAPK3 (105304566): mitogen-activated protein kinase 3 isoform X1 [K04371; EC 2.7.11.24]
* FASLG (105299797): tumor necrosis factor ligand superfamily member 6 [K04389]
* FAS (105293104): tumor necrosis factor receptor superfamily member 6 isoform X5 [K04390]
* CASP8 (105298127): caspase-8 [K04398; EC 3.4.22.61]
* CASP9 (105294412): caspase-9 [K04399; EC 3.4.22.62]
* MAP3K5 (105289473): mitogen-activated protein kinase kinase kinase 5 [K04426; EC 2.7.11.25]
* TP53 (105291226): cellular tumor antigen p53 isoform X1 [K04451]
* AKT3 (105298702): RAC-gamma serine/threonine-protein kinase isoform X1 [K04456; EC 2.7.11.1]
* 105300159: RAC-beta serine/threonine-protein kinase isoform X2 [K04456; EC 2.7.11.1]
* AKT1 (105303899): RAC-alpha serine/threonine-protein kinase [K04456; EC 2.7.11.1]
* BCL2L1 (105305503): bcl-2-like protein 1 isoform X1 [K04570]
* XIAP (105304241): E3 ubiquitin-protein ligase XIAP [K04725; EC 2.3.2.27]
* BID (105297238): BH3-interacting domain death agonist isoform X2 [K04726]
* ATM (105297463): serine-protein kinase ATM isoform X1 [K04728; EC 2.7.11.1]
* ERBB2 (105307498): receptor tyrosine-protein kinase erbB-2 [K05083; EC 2.7.10.1]
* ABCC2 (105304615): canalicular multispecific organic anion transporter 1 [K05666]
* PDPK1 (105303144): 3-phosphoinositide-dependent protein kinase 1 [K06276; EC 2.7.11.1]
* CDKN1A (105288383): cyclin-dependent kinase inhibitor 1 [K06625]
* MDM2 (105301329): E3 ubiquitin-protein ligase Mdm2 [K06643; EC 2.3.2.27]
* BIRC5 (105293400): baculoviral IAP repeat-containing protein 5 [K08731]
* MLH1 (105288725): DNA mismatch repair protein Mlh1 [K08734]
* MSH2 (105292910): DNA mismatch repair protein Msh2 [K08735]
* MSH3 (105303754): DNA mismatch repair protein Msh3 isoform X1 [K08736]
* MSH6 (105292907): DNA mismatch repair protein Msh6 [K08737]
* 105293163: cytochrome c [K08738]
* PMAIP1 (105292725): phorbol-12-myristate-13-acetate-induced protein 1 [K10131]
* BBC3 (105297315): bcl-2-binding component 3 [K10132]
* BRCA1 (105306256): breast cancer type 1 susceptibility protein isoform X1 [K10605; EC 2.3.2.27]
* XPA (105296236): DNA-repair protein complementing XP-A cells [K10847]
* ERCC1 (105297344): DNA excision repair protein ERCC-1 [K10849]
* 105301000: bcl-2 homologous antagonist/killer [K14021]
* 111728746: bcl-2 homologous antagonist/killer-like [K14021]
* SLC31A1 (105292627): high affinity copper uptake protein 1 [K14686]
* BIRC3 (105298277): baculoviral IAP repeat-containing protein 3 [K16060]
* BIRC2 (105298278): baculoviral IAP repeat-containing protein 2 [K16060]
* ATP7B (105298890): copper-transporting ATPase 2 isoform X1 [K17686; EC 7.2.2.8]
* ATP7A (105308882): copper-transporting ATPase 1 isoform X1 [K17686; EC 7.2.2.8]
* 105306557: glutathione S-transferase P-like isoform X1 [K23790; EC 2.5.1.18]
* 105306558: glutathione S-transferase P [K23790; EC 2.5.1.18]
